A KEGG organism pathway
Organism: Pectobacterium atrosepticum JG10-08 (Prokaryotes > Bacteria > Enterobacteria > Pectobacterium)
The steps and any description are KEGG's general ones. This genome's genes are matched to them by orthology.

Reaction sequence 1
1. D-Glucose 1-phosphate => dTDP-glucose. dTTP + D-Glucose 1-phosphate <=> Diphosphate + dTDP-glucose (R02328, EC 2.7.7.24). Catalysed by glucose-1-phosphate thymidylyltransferase: EV46_07300.
2. dTDP-glucose => dTDP-4-oxo-6-deoxy-D-glucose. dTDP-glucose <=> dTDP-4-oxo-6-deoxy-D-glucose + H2O (R06513, EC 4.2.1.46). Catalysed by dTDP-glucose 4,6-dehydratase: EV46_20980.
3. dTDP-4-oxo-6-deoxy-D-glucose <=> dTDP-4-dehydro-beta-L-rhamnose (R06514, EC 5.1.3.13). Catalysed by dTDP-4-dehydrorhamnose 3,5-epimerase: EV46_07295.
4. dTDP-4-dehydro-beta-L-rhamnose => dTDP-L-rhamnose. dTDP-L-rhamnose + NADP+ <=> dTDP-4-dehydro-beta-L-rhamnose + NADPH + H+ (R02777, EC 1.1.1.133). Catalysed by dTDP-4-dehydrorhamnose reductase: EV46_07290.

Compounds on the reference map, across all species
D-Glucose 1-phosphate; dTDP-4-dehydro-beta-L-rhamnose; dTDP-glucose; dTDP-6-deoxy-beta-L-talose; dTDP-L-rhamnose; dTDP-4-amino-4,6-dideoxy-D-glucose; dTDP-D-glucuronate; dTDP-3,4-dioxo-2,6-dideoxy-D-glucose; dTDP-D-fucose; dTDP-4-dimethylamino-4,6-dideoxy-5-C-methyl-D-allose; dTDP-4-oxo-5-C-methyl-L-rhamnose; dTDP-4-amino-4,6-dideoxy-5-C-methyl-D-allose; dTDP-4-oxo-6-deoxy-D-glucose; dTDP-3-oxo-6-deoxy-D-glucose; dTDP-3-oxo-4,6-dideoxy-D-glucose; dTDP-3-amino-3,4,6-trideoxy-D-glucose; dTDP-D-desosamine; dTDP-6-deoxy-D-allose; dTDP-3-methyl-4-oxo-2,6-dideoxy-L-allose; dTDP-L-mycarose; Maltol; dTDP-L-megosamine; dTDP-L-olivose; dTDP-L-oleandrose; dTDP-4-oxo-2,6-dideoxy-D-glucose; dTDP-3-amino-3,6-dideoxy-D-glucose; dTDP-4-oxo-6-deoxy-D-allose; dTDP-4-oxo-2,6-dideoxy-L-mannose; dTDP-4-oxo-2,6-dideoxy-D-allose; dTDP-D-mycaminose; dTDP-3-amino-2,3,6-trideoxy-4-keto-D-glucose; dTDP-5-dimethyl-L-lyxose; dTDP-3-oxo-2,6-dideoxy-D-glucose; dTDP-2,6-dideoxy-D-kanosamine; dTDP-D-angolosamine; dTDP-4-oxo-2,3,6-trideoxy-D-glucose; dTDP-4-amino-2,3,4,6-tetradeoxy-D-glucose; dTDP-D-forosamine; dTDP-3-methyl-4-oxo-2,6-dideoxy-D-glucose; dTDP-3-amino-3,6-dideoxy-alpha-D-galactopyranose; dTDP-3-dimethylamino-3,6-dideoxy-alpha-D-galactopyranose; dTDP-3-dehydro-6-deoxy-alpha-D-galactopyranose; dTDP-3-acetamido-3,6-dideoxy-alpha-D-galactopyranose; dTDP-alpha-D-fucofuranose; dTDP-3-O-methyl-4-oxo-2,6-dideoxy-L-mannose; dTDP-3-N,N-dimethylamino-2,3,6-trideoxy-4-keto-D-glucose; dTDP-3-N,N-dimethylamino-4-oxo-2,3,6-trideoxy-L-allose; dTDP-4-hydroxyamino-4,6-dideoxy-alpha-D-glucose; dTDP-4-deoxy-4-thio-alpha-D-digitoxose; dTDP-3-O-methyl-beta-L-rhamnose; dTDP-4-oxo-alpha-D-xylose; dTDP-4-oxo-2-deoxy-alpha-D-pentos-2-ene; dTDP-4-oxo-2-deoxy-beta-L-xylose; dTDP-4-amino-2,4-dideoxy-beta-L-xylose; dTDP-4-methylamino-2,4-dideoxy-beta-L-xylose; dTDP-4-ethylamino-3-O-methyl-2,4-dideoxy-L-threo-pentopyranose; dTDP-3-methyl-4-oxo-alpha-D-ribopyranose; dTDP-madurosamine

Name of this pathway: Polyketide sugar unit biosynthesis - Pectobacterium atrosepticum JG10-08
KEGG pathway patr00523
Class: Metabolism > Metabolism of terpenoids and polyketides

Modules complete in this genome
- dTDP-L-Rha biosynthesis, Glc-1P => dTDP-L-Rha (M00793)

Related pathways
- Novobiocin biosynthesis; Amino sugar and nucleotide sugar metabolism; Streptomycin biosynthesis
